# LOC106310516 targets

Organism: Brassica oleracea
Source: PlantRegMap

Genes with the motif in their promoter (1648):
LOC106292194, LOC106292264, LOC106292270, LOC106292274, LOC106292297, LOC106292335, LOC106292437, LOC106292442, LOC106292544, LOC106292640, LOC106292651, LOC106292654, LOC106292821, LOC106292827, LOC106292887, LOC106292901, LOC106292913, LOC106292925, LOC106292971, LOC106292975, LOC106292995, LOC106293045, LOC106293100, LOC106293122, LOC106293128,
LOC106293135, LOC106293172, LOC106293174, LOC106293179, LOC106293184, LOC106293186, LOC106293216, LOC106293255, LOC106293256, LOC106293294, LOC106293343, LOC106293356, LOC106293382, LOC106293384, LOC106293398, LOC106293404, LOC106293436, LOC106293440, LOC106293463, LOC106293478, LOC106293486, LOC106293492, LOC106293513, LOC106293524, LOC106293558,
LOC106293612, LOC106293625, LOC106293644, LOC106293725, LOC106293733, LOC106293892, LOC106293898, LOC106293951, LOC106293970, LOC106294003, LOC106294005, LOC106294230, LOC106294239, LOC106294262, LOC106294272, LOC106294353, LOC106294410, LOC106294428, LOC106294438, LOC106294441, LOC106294471, LOC106294472, LOC106294473, LOC106294485, LOC106294523,
LOC106294525, LOC106294527, LOC106294529, LOC106294541, LOC106294595, LOC106294597, LOC106294715, LOC106294774, LOC106294793, LOC106294809, LOC106294926, LOC106294984, LOC106295042, LOC106295059, LOC106295072, LOC106295093, LOC106295234, LOC106295375, LOC106295380, LOC106295424, LOC106295483, LOC106295494, LOC106295499, LOC106295500, LOC106295541,
LOC106295555, LOC106295560, LOC106295628, LOC106295634, LOC106295668, LOC106295678, LOC106295683, LOC106295702, LOC106295703, LOC106295713, LOC106295738, LOC106295751, LOC106295763, LOC106295765, LOC106295771, LOC106295792, LOC106295846, LOC106295881, LOC106295889, LOC106295897, LOC106295905, LOC106295912, LOC106295927, LOC106295975, LOC106296052,
LOC106296053, LOC106296085, LOC106296126, LOC106296133, LOC106296202, LOC106296236, LOC106296265, LOC106296286, LOC106296350, LOC106296385, LOC106296387, LOC106296407, LOC106296412, LOC106296448, LOC106296487, LOC106296518, LOC106296527, LOC106296556, LOC106296668, LOC106296683, LOC106296696, LOC106296798, LOC106296842, LOC106296855, LOC106296880,
LOC106296918, LOC106297030, LOC106297122, LOC106297133, LOC106297209, LOC106297211, LOC106297214, LOC106297301, LOC106297331, LOC106297334, LOC106297344, LOC106297345, LOC106297396, LOC106297490, LOC106297523, LOC106297528, LOC106297537, LOC106297565, LOC106297589, LOC106297650, LOC106297654, LOC106297655, LOC106297661, LOC106297747, LOC106297761,
LOC106297762, LOC106297763, LOC106297771, LOC106297804, LOC106297878, LOC106297884, LOC106297901, LOC106297955, LOC106297960, LOC106297968, LOC106297990, LOC106298035, LOC106298042, LOC106298075, LOC106298080, LOC106298085, LOC106298091, LOC106298097, LOC106298115, LOC106298152, LOC106298180, LOC106298181, LOC106298190, LOC106298239, LOC106298268,
LOC106298332, LOC106298402, LOC106298408, LOC106298433, LOC106298463, LOC106298579, LOC106298581, LOC106298587, LOC106298590, LOC106298626, LOC106298662, LOC106298663, LOC106298664, LOC106298853, LOC106298869, LOC106298901, LOC106298921, LOC106299053, LOC106299074, LOC106299080, LOC106299113, LOC106299136, LOC106299175, LOC106299240, LOC106299245,
LOC106299280, LOC106299303, LOC106299316, LOC106299414, LOC106299445, LOC106299517, LOC106299539, LOC106299558, LOC106299562, LOC106299604, LOC106299639, LOC106299685, LOC106299741, LOC106299781, LOC106299908, LOC106299911, LOC106299949, LOC106299975, LOC106300031, LOC106300071, LOC106300091, LOC106300132, LOC106300174, LOC106300185, LOC106300204,
LOC106300227, LOC106300244, LOC106300247, LOC106300341, LOC106300346, LOC106300365, LOC106300400, LOC106300440, LOC106300591, LOC106300598, LOC106300639, LOC106300671, LOC106300736, LOC106300750, LOC106300761, LOC106300763, LOC106300774, LOC106300839, LOC106300840, LOC106300842, LOC106300849, LOC106301046, LOC106301070, LOC106301099, LOC106301145,
LOC106301149, LOC106301188, LOC106301260, LOC106301270, LOC106301272, LOC106301284, LOC106301294, LOC106301299, LOC106301336, LOC106301341, LOC106301410, LOC106301458, LOC106301499, LOC106301527, LOC106301595, LOC106301608, LOC106301658, LOC106301731, LOC106301736, LOC106301963, LOC106301974, LOC106301983, LOC106302018, LOC106302107, LOC106302123,
LOC106302147, LOC106302172, LOC106302182, LOC106302222, LOC106302337, LOC106302356, LOC106302369, LOC106302386, LOC106302443, LOC106302491, LOC106302508, LOC106302525, LOC106302542, LOC106302564, LOC106302606, LOC106302623, LOC106302644, LOC106302649, LOC106302650, LOC106302655, LOC106302730, LOC106302743, LOC106302794, LOC106302802, LOC106302805,
LOC106302836, LOC106302874, LOC106302946, LOC106302971, LOC106302974, LOC106302986, LOC106302994, LOC106303059, LOC106303093, LOC106303167, LOC106303176, LOC106303230, LOC106303240, LOC106303247, LOC106303285, LOC106303306, LOC106303376, LOC106303385, LOC106303392, LOC106303441, LOC106303449, LOC106303450, LOC106303481, LOC106303494, LOC106303498,
LOC106303581, LOC106303673, LOC106303696, LOC106303726, LOC106303754, LOC106303762, LOC106303824, LOC106303995, LOC106304008, LOC106304021, LOC106304025, LOC106304035, LOC106304047, LOC106304099, LOC106304128, LOC106304139, LOC106304159, LOC106304188, LOC106304241, LOC106304296, LOC106304306, LOC106304332, LOC106304337, LOC106304450, LOC106304611,
LOC106304634, LOC106304705, LOC106304732, LOC106304758, LOC106304773, LOC106304776, LOC106304784, LOC106304805, LOC106304844, LOC106305040, LOC106305092, LOC106305122, LOC106305181, LOC106305205, LOC106305248, LOC106305273, LOC106305331, LOC106305364, LOC106305391, LOC106305404, LOC106305413, LOC106305424, LOC106305439, LOC106305464, LOC106305485,
LOC106305510, LOC106305542, LOC106305652, LOC106305693, LOC106305716, LOC106305723, LOC106305740, LOC106305768, LOC106305801, LOC106305825, LOC106305836, LOC106305886, LOC106305892, LOC106305911, LOC106306066, LOC106306084, LOC106306088, LOC106306102, LOC106306105, LOC106306111, LOC106306136, LOC106306144, LOC106306191, LOC106306229, LOC106306238,
LOC106306252, LOC106306290, LOC106306329, LOC106306345, LOC106306388, LOC106306443, LOC106306501, LOC106306539, LOC106306602, LOC106306623, LOC106306636, LOC106306656, LOC106306664, LOC106306666, LOC106306667, LOC106306722, LOC106306742, LOC106306749, LOC106306762, LOC106306794, LOC106306799, LOC106306835, LOC106306846, LOC106306848, LOC106306860,
LOC106306863, LOC106306911, LOC106306913, LOC106306918, LOC106306931, LOC106306942, LOC106306944, LOC106307020, LOC106307036, LOC106307061, LOC106307095, LOC106307207, LOC106307224, LOC106307252, LOC106307258, LOC106307408, LOC106307429, LOC106307443, LOC106307445, LOC106307492, LOC106307496, LOC106307555, LOC106307565, LOC106307570, LOC106307579,
LOC106307618, LOC106307643, LOC106307724, LOC106307776, LOC106307780, LOC106307827, LOC106307830, LOC106307832, LOC106307925, LOC106307970, LOC106308020, LOC106308025, LOC106308100, LOC106308114, LOC106308117, LOC106308119, LOC106308123, LOC106308183, LOC106308196, LOC106308200, LOC106308222, LOC106308324, LOC106308396, LOC106308465, LOC106308468,
LOC106308495, LOC106308538, LOC106308545, LOC106308568, LOC106308608, LOC106308639, LOC106308646, LOC106308672, LOC106308702, LOC106308715, LOC106308716, LOC106308761, LOC106308780, LOC106308790, LOC106308839, LOC106308841, LOC106308927, LOC106308979, LOC106308985, LOC106309005, LOC106309167, LOC106309312, LOC106309354, LOC106309369, LOC106309388,
LOC106309411, LOC106309435, LOC106309445, LOC106309513, LOC106309514, LOC106309515, LOC106309518, LOC106309543, LOC106309578, LOC106309609, LOC106309688, LOC106309698, LOC106309700, LOC106309710, LOC106309711, LOC106309730, LOC106309749, LOC106309844, LOC106309848, LOC106309917, LOC106309923, LOC106309942, LOC106310015, LOC106310089, LOC106310110,
LOC106310117, LOC106310143, LOC106310148, LOC106310251, LOC106310301, LOC106310305, LOC106310323, LOC106310437, LOC106310472, LOC106310582, LOC106310588, LOC106310675, LOC106310681, LOC106310713, LOC106310790, LOC106310839, LOC106310884, LOC106311004, LOC106311019, LOC106311020, LOC106311081, LOC106311144, LOC106311155, LOC106311221, LOC106311253,
LOC106311324, LOC106311390, LOC106311455, LOC106311459, LOC106311488, LOC106311556, LOC106311583, LOC106311601, LOC106311605, LOC106311619, LOC106311629, LOC106311686, LOC106311691, LOC106311743, LOC106311749, LOC106311782, LOC106311783, LOC106311800, LOC106311809, LOC106311810, LOC106311847, LOC106311902, LOC106311905, LOC106311913, LOC106311920,
LOC106311943, LOC106311961, LOC106312000, LOC106312068, LOC106312083, LOC106312105, LOC106312163, LOC106312200, LOC106312203, LOC106312256, LOC106312272, LOC106312284, LOC106312289, LOC106312300, LOC106312301, LOC106312336, LOC106312374, LOC106312390, LOC106312396, LOC106312413, LOC106312440, LOC106312499, LOC106312502, LOC106312529, LOC106312615,
LOC106312650, LOC106312660, LOC106312682, LOC106312771, LOC106312814, LOC106312831, LOC106312834, LOC106312876, LOC106312902, LOC106312925, LOC106312966, LOC106312968, LOC106313013, LOC106313030, LOC106313051, LOC106313052, LOC106313123, LOC106313151, LOC106313199, LOC106313218, LOC106313280, LOC106313290, LOC106313298, LOC106313316, LOC106313325,
LOC106313350, LOC106313367, LOC106313369, LOC106313373, LOC106313385, LOC106313405, LOC106313426, LOC106313526, LOC106313567, LOC106313738, LOC106313743, LOC106313869, LOC106313934, LOC106313979, LOC106313980, LOC106313988, LOC106314019, LOC106314028, LOC106314047, LOC106314089, LOC106314114, LOC106314124, LOC106314148, LOC106314149, LOC106314155,
LOC106314165, LOC106314203, LOC106314219, LOC106314222, LOC106314233, LOC106314242, LOC106314307, LOC106314339, LOC106314355, LOC106314463, LOC106314574, LOC106314576, LOC106314588, LOC106314712, LOC106314749, LOC106314750, LOC106314762, LOC106314812, LOC106314975, LOC106315064, LOC106315071, LOC106315092, LOC106315111, LOC106315178, LOC106315214,
LOC106315216, LOC106315219, LOC106315244, LOC106315372, LOC106315381, LOC106315401, LOC106315412, LOC106315457, LOC106315468, LOC106315474, LOC106315496, LOC106315498, LOC106315545, LOC106315643, LOC106315651, LOC106315685, LOC106315758, LOC106315763, LOC106315782, LOC106315787, LOC106315826, LOC106315876, LOC106315877, LOC106316020, LOC106316031,
LOC106316078, LOC106316094, LOC106316099, LOC106316184, LOC106316195, LOC106316210, LOC106316242, LOC106316248, LOC106316252, LOC106316260, LOC106316320, LOC106316331, LOC106316343, LOC106316388, LOC106316403, LOC106316407, LOC106316411, LOC106316412, LOC106316535, LOC106316545, LOC106316553, LOC106316559, LOC106316561, LOC106316573, LOC106316600,
LOC106316649, LOC106316657, LOC106316720, LOC106316753, LOC106316826, LOC106316880, LOC106316894, LOC106316909, LOC106316935, LOC106316979, LOC106317037, LOC106317094, LOC106317122, LOC106317125, LOC106317205, LOC106317223, LOC106317230, LOC106317245, LOC106317248, LOC106317256, LOC106317317, LOC106317356, LOC106317374, LOC106317385, LOC106317448,
LOC106317478, LOC106317487, LOC106317494, LOC106317616, LOC106317752, LOC106317818, LOC106317819, LOC106317903, LOC106317904, LOC106317925, LOC106317926, LOC106317949, LOC106317982, LOC106317985, LOC106318037, LOC106318041, LOC106318168, LOC106318179, LOC106318207, LOC106318235, LOC106318237, LOC106318344, LOC106318371, LOC106318436, LOC106318437,
LOC106318482, LOC106318513, LOC106318520, LOC106318525, LOC106318526, LOC106318589, LOC106318599, LOC106318617, LOC106318632, LOC106318640, LOC106318643, LOC106318653, LOC106318663, LOC106318678, LOC106318686, LOC106318689, LOC106318764, LOC106318775, LOC106318837, LOC106318873, LOC106318884, LOC106318902, LOC106318909, LOC106318922, LOC106318960,
LOC106318965, LOC106318989, LOC106319031, LOC106319036, LOC106319096, LOC106319174, LOC106319216, LOC106319229, LOC106319268, LOC106319286, LOC106319288, LOC106319375, LOC106319389, LOC106319392, LOC106319459, LOC106319499, LOC106319527, LOC106319591, LOC106319614, LOC106319750, LOC106319794, LOC106319795, LOC106319838, LOC106319893, LOC106319923,
LOC106319939, LOC106319945, LOC106320045, LOC106320051, LOC106320088, LOC106320128, LOC106320153, LOC106320320, LOC106320344, LOC106320356, LOC106320384, LOC106320391, LOC106320460, LOC106320465, LOC106320470, LOC106320488, LOC106320556, LOC106320564, LOC106320595, LOC106320615, LOC106320679, LOC106320792, LOC106320799, LOC106320838, LOC106320868,
LOC106321043, LOC106321097, LOC106321197, LOC106321216, LOC106321279, LOC106321300, LOC106321344, LOC106321346, LOC106321354, LOC106321409, LOC106321410, LOC106321445, LOC106321453, LOC106321488, LOC106321504, LOC106321507, LOC106321556, LOC106321564, LOC106321568, LOC106321638, LOC106321654, LOC106321759, LOC106321773, LOC106321807, LOC106321814,
LOC106321827, LOC106321860, LOC106321866, LOC106321875, LOC106322381, LOC106322498, LOC106322601, LOC106322643, LOC106322646, LOC106322658, LOC106322677, LOC106322699, LOC106322702, LOC106322718, LOC106322726, LOC106322764, LOC106322828, LOC106322844, LOC106322875, LOC106322914, LOC106322958, LOC106323125, LOC106323139, LOC106323157, LOC106323192,
LOC106323259, LOC106323287, LOC106323295, LOC106323354, LOC106323370, LOC106323412, LOC106323442, LOC106323500, LOC106323535, LOC106323536, LOC106323552, LOC106323563, LOC106323674, LOC106323682, LOC106323693, LOC106323739, LOC106323741, LOC106323823, LOC106323829, LOC106323860, LOC106323941, LOC106323950, LOC106323970, LOC106324082, LOC106324147,
LOC106324160, LOC106324382, LOC106324390, LOC106324397, LOC106324408, LOC106324409, LOC106324435, LOC106324443, LOC106324454, LOC106324462, LOC106324469, LOC106324491, LOC106324554, LOC106324603, LOC106324606, LOC106324610, LOC106324635, LOC106324679, LOC106324734, LOC106324737, LOC106324753, LOC106324772, LOC106324787, LOC106324795, LOC106324888,
LOC106324913, LOC106324937, LOC106325097, LOC106325141, LOC106325221, LOC106325291, LOC106325314, LOC106325348, LOC106325368, LOC106325403, LOC106325408, LOC106325478, LOC106325506, LOC106325547, LOC106325549, LOC106325558, LOC106325619, LOC106325744, LOC106325757, LOC106325768, LOC106325785, LOC106325806, LOC106325830, LOC106325851, LOC106325937,
LOC106325960, LOC106325967, LOC106326005, LOC106326007, LOC106326014, LOC106326067, LOC106326087, LOC106326180, LOC106326189, LOC106326197, LOC106326203, LOC106326294, LOC106326335, LOC106326342, LOC106326455, LOC106326456, LOC106326457, LOC106326534, LOC106326572, LOC106326586, LOC106326686, LOC106326748, LOC106326767, LOC106326768, LOC106326783,
LOC106326795, LOC106326840, LOC106326930, LOC106326967, LOC106326982, LOC106326997, LOC106327015, LOC106327020, LOC106327034, LOC106327068, LOC106327288, LOC106327292, LOC106327365, LOC106327495, LOC106327528, LOC106327714, LOC106327728, LOC106327729, LOC106327741, LOC106327767, LOC106327781, LOC106327783, LOC106327790, LOC106327792, LOC106327793,
LOC106327808, LOC106327835, LOC106327844, LOC106327879, LOC106327881, LOC106327913, LOC106327920, LOC106328028, LOC106328069, LOC106328104, LOC106328118, LOC106328125, LOC106328143, LOC106328152, LOC106328185, LOC106328229, LOC106328232, LOC106328302, LOC106328308, LOC106328320, LOC106328321, LOC106328344, LOC106328369, LOC106328380, LOC106328484,
LOC106328518, LOC106328544, LOC106328564, LOC106328598, LOC106328610, LOC106328638, LOC106328660, LOC106328677, LOC106328691, LOC106328725, LOC106328745, LOC106328760, LOC106328781, LOC106328786, LOC106328802, LOC106328842, LOC106328855, LOC106328874, LOC106328903, LOC106329019, LOC106329027, LOC106329060, LOC106329065, LOC106329085, LOC106329120,
LOC106329137, LOC106329165, LOC106329194, LOC106329203, LOC106329292, LOC106329320, LOC106329354, LOC106329375, LOC106329377, LOC106329401, LOC106329432, LOC106329454, LOC106329504, LOC106329520, LOC106329542, LOC106329609, LOC106329633, LOC106329637, LOC106329667, LOC106329687, LOC106329710, LOC106329776, LOC106329779, LOC106329806, LOC106329808,
LOC106329906, LOC106329907, LOC106329910, LOC106329953, LOC106329962, LOC106329995, LOC106330006, LOC106330040, LOC106330067, LOC106330116, LOC106330137, LOC106330150, LOC106330281, LOC106330320, LOC106330346, LOC106330362, LOC106330368, LOC106330453, LOC106330495, LOC106330543, LOC106330547, LOC106330681, LOC106330705, LOC106330758, LOC106330779,
LOC106330809, LOC106330821, LOC106330847, LOC106330880, LOC106330898, LOC106330912, LOC106330956, LOC106330974, LOC106330999, LOC106331002, LOC106331022, LOC106331042, LOC106331058, LOC106331064, LOC106331067, LOC106331074, LOC106331083, LOC106331100, LOC106331243, LOC106331254, LOC106331258, LOC106331267, LOC106331271, LOC106331393, LOC106331475,
LOC106331493, LOC106331509, LOC106331525, LOC106331527, LOC106331532, LOC106331641, LOC106331709, LOC106331726, LOC106331727, LOC106331737, LOC106331754, LOC106331840, LOC106331847, LOC106331863, LOC106331884, LOC106331920, LOC106332003, LOC106332075, LOC106332094, LOC106332113, LOC106332115, LOC106332171, LOC106332208, LOC106332253, LOC106332435,
LOC106332457, LOC106332462, LOC106332515, LOC106332531, LOC106332556, LOC106332608, LOC106332689, LOC106332704, LOC106332750, LOC106332813, LOC106332823, LOC106332868, LOC106332877, LOC106332955, LOC106333001, LOC106333019, LOC106333034, LOC106333037, LOC106333152, LOC106333164, LOC106333173, LOC106333180, LOC106333227, LOC106333229, LOC106333233,
LOC106333260, LOC106333286, LOC106333393, LOC106333448, LOC106333495, LOC106333574, LOC106333585, LOC106333609, LOC106333649, LOC106333675, LOC106333708, LOC106333710, LOC106333746, LOC106333783, LOC106333794, LOC106333812, LOC106333857, LOC106333887, LOC106333930, LOC106334050, LOC106334131, LOC106334140, LOC106334141, LOC106334147, LOC106334198,
LOC106334214, LOC106334249, LOC106334295, LOC106334305, LOC106334312, LOC106334313, LOC106334317, LOC106334363, LOC106334465, LOC106334509, LOC106334519, LOC106334538, LOC106334552, LOC106334605, LOC106334666, LOC106334694, LOC106334742, LOC106334784, LOC106334900, LOC106334942, LOC106334988, LOC106334992, LOC106334997, LOC106335008, LOC106335067,
LOC106335072, LOC106335085, LOC106335129, LOC106335141, LOC106335159, LOC106335161, LOC106335175, LOC106335260, LOC106335270, LOC106335271, LOC106335317, LOC106335326, LOC106335337, LOC106335342, LOC106335404, LOC106335426, LOC106335432, LOC106335508, LOC106335563, LOC106335591, LOC106335621, LOC106335641, LOC106335645, LOC106335655, LOC106335657,
LOC106335699, LOC106335741, LOC106335765, LOC106335791, LOC106335822, LOC106335860, LOC106335866, LOC106335868, LOC106335882, LOC106335885, LOC106335917, LOC106335937, LOC106335974, LOC106335985, LOC106336008, LOC106336023, LOC106336079, LOC106336092, LOC106336115, LOC106336145, LOC106336206, LOC106336219, LOC106336297, LOC106336319, LOC106336338,
LOC106336357, LOC106336429, LOC106336430, LOC106336441, LOC106336472, LOC106336498, LOC106336523, LOC106336529, LOC106336535, LOC106336562, LOC106336579, LOC106336632, LOC106336637, LOC106336720, LOC106336724, LOC106336740, LOC106336774, LOC106336791, LOC106336800, LOC106336845, LOC106336869, LOC106336900, LOC106336923, LOC106336935, LOC106336939,
LOC106336974, LOC106337012, LOC106337042, LOC106337056, LOC106337125, LOC106337129, LOC106337161, LOC106337192, LOC106337203, LOC106337247, LOC106337280, LOC106337335, LOC106337338, LOC106337342, LOC106337354, LOC106337371, LOC106337377, LOC106337402, LOC106337454, LOC106337461, LOC106337482, LOC106337484, LOC106337543, LOC106337561, LOC106337582,
LOC106337587, LOC106337620, LOC106337629, LOC106337657, LOC106337676, LOC106337760, LOC106337798, LOC106337872, LOC106337883, LOC106337929, LOC106337933, LOC106337934, LOC106337943, LOC106337949, LOC106337985, LOC106338013, LOC106338065, LOC106338117, LOC106338120, LOC106338171, LOC106338234, LOC106338252, LOC106338283, LOC106338314, LOC106338339,
LOC106338341, LOC106338370, LOC106338398, LOC106338403, LOC106338424, LOC106338478, LOC106338492, LOC106338569, LOC106338575, LOC106338596, LOC106338621, LOC106338622, LOC106338693, LOC106338704, LOC106338721, LOC106338835, LOC106338878, LOC106338885, LOC106338934, LOC106339004, LOC106339034, LOC106339091, LOC106339100, LOC106339133, LOC106339136,
LOC106339217, LOC106339249, LOC106339277, LOC106339283, LOC106339348, LOC106339394, LOC106339399, LOC106339442, LOC106339462, LOC106339488, LOC106339501, LOC106339541, LOC106339571, LOC106339647, LOC106339702, LOC106339763, LOC106339834, LOC106339835, LOC106339841, LOC106339842, LOC106339844, LOC106339847, LOC106339885, LOC106339918, LOC106339935,
LOC106340004, LOC106340094, LOC106340113, LOC106340192, LOC106340202, LOC106340274, LOC106340294, LOC106340343, LOC106340507, LOC106340560, LOC106340604, LOC106340618, LOC106340626, LOC106340665, LOC106340685, LOC106340704, LOC106340710, LOC106340712, LOC106340760, LOC106340830, LOC106340861, LOC106340881, LOC106340937, LOC106340998, LOC106341044,
LOC106341105, LOC106341157, LOC106341209, LOC106341245, LOC106341281, LOC106341284, LOC106341326, LOC106341360, LOC106341392, LOC106341405, LOC106341451, LOC106341452, LOC106341463, LOC106341486, LOC106341549, LOC106341556, LOC106341617, LOC106341645, LOC106341685, LOC106341743, LOC106341747, LOC106341767, LOC106341800, LOC106341814, LOC106341866,
LOC106341890, LOC106341906, LOC106341973, LOC106341990, LOC106341999, LOC106342003, LOC106342006, LOC106342026, LOC106342070, LOC106342073, LOC106342082, LOC106342084, LOC106342087, LOC106342096, LOC106342102, LOC106342117, LOC106342153, LOC106342166, LOC106342167, LOC106342295, LOC106342325, LOC106342391, LOC106342398, LOC106342414, LOC106342451,
LOC106342498, LOC106342525, LOC106342539, LOC106342568, LOC106342588, LOC106342634, LOC106342675, LOC106342713, LOC106342740, LOC106342746, LOC106342749, LOC106342821, LOC106342828, LOC106342858, LOC106342880, LOC106342884, LOC106342885, LOC106342892, LOC106342954, LOC106342961, LOC106342981, LOC106343010, LOC106343022, LOC106343049, LOC106343061,
LOC106343064, LOC106343065, LOC106343122, LOC106343132, LOC106343134, LOC106343138, LOC106343254, LOC106343283, LOC106343324, LOC106343329, LOC106343357, LOC106343371, LOC106343389, LOC106343434, LOC106343444, LOC106343470, LOC106343473, LOC106343475, LOC106343493, LOC106343520, LOC106343536, LOC106343591, LOC106343622, LOC106343626, LOC106343681,
LOC106343749, LOC106343761, LOC106343813, LOC106343826, LOC106343848, LOC106343869, LOC106343941, LOC106343994, LOC106344030, LOC106344059, LOC106344108, LOC106344127, LOC106344192, LOC106344219, LOC106344248, LOC106344276, LOC106344288, LOC106344323, LOC106344345, LOC106344403, LOC106344441, LOC106344457, LOC106344497, LOC106344539, LOC106344598,
LOC106344606, LOC106344608, LOC106344609, LOC106344658, LOC106344734, LOC106344741, LOC106344751, LOC106344780, LOC106344799, LOC106344813, LOC106344873, LOC106344875, LOC106344970, LOC106344984, LOC106344985, LOC106344993, LOC106345022, LOC106345027, LOC106345036, LOC106345057, LOC106345119, LOC106345142, nad2, nad4, nad5,
orf101b, orf113a, TRNAA-UGC, TRNAC-GCA, TRNAD-GUC, TRNAE-CUC, TRNAE-UUC, TRNAF-GAA, TRNAG-UCC, TRNAI-AAU, TRNAK-CUU, TRNAK-UUU, TRNAL-AAG, TRNAM-CAU, TRNAN-GUU, TRNAP-UGG, TRNAQ-CUG, TRNAR-ACG, TRNAR-CCU, TRNAS-CGA, TRNAS-UGA, TRNAV-CAC, TRNAW-CCA
